Organism: Glycine max
Source: MapMan bin assignment (MapMan store resource 533)

Genes assigned to this bin (2):
- LOC100800990 (diphosphomevalonate decarboxylase MVD2, peroxisomal)
- LOC100785593 (diphosphomevalonate decarboxylase MVD2, peroxisomal)

MapMan bin: Secondary metabolism > terpenoids > mevalonate pathway > mevalonate diphosphate decarboxylase
Identifier: 9.1.1.6
Parent bin: Secondary metabolism > terpenoids > mevalonate pathway
